A KEGG organism pathway
Organism: Phyllostomus discolor (pale spear-nosed bat) (Eukaryotes > Animals > Mammals > Chiroptera)
Derived from the reference map by orthology, which does not show that the pathway is active here.

[Reaction sequence 1]
(1) N-Acylsphingosine => Galactosylceramide. UDP-alpha-D-galactose + N-Acylsphingosine <=> UDP + Galactosylceramide (R01500, EC 2.4.1.47). Catalysed by ceramide galactosyltransferase: UGT8 (114503128).
(2) Galactosylceramide => Sulfatide. 3'-Phosphoadenylyl sulfate + Galactosylceramide <=> Adenosine 3',5'-bisphosphate + Sulfatide (R04017, EC 2.8.2.11). Catalysed by galactosylceramide sulfotransferase: GAL3ST1 (114509760).
(3) New starting compound: 1-Alkyl-2-acylglycerol => Galactosyl-1-alkyl-2-acylglycerol. 1-Alkyl-2-acylglycerol + UDP-alpha-D-galactose <=> Galactosyl-1-alkyl-2-acylglycerol + UDP (R10804, EC 2.4.1.47). Catalysed by ceramide galactosyltransferase: UGT8.
(4) Galactosyl-1-alkyl-2-acylglycerol => Seminolipid. 3'-Phosphoadenylyl sulfate + Galactosyl-1-alkyl-2-acylglycerol <=> Adenosine 3',5'-bisphosphate + Seminolipid (R10805, EC 2.8.2.11). Catalysed by galactosylceramide sulfotransferase: GAL3ST1.

[Further reactions]
- 1-(1-Alkenyl)-sn-glycero-3-phosphocholine => sn-Glycero-3-phosphocholine. 1-(1-Alkenyl)-sn-glycero-3-phosphocholine + H2O <=> Aldehyde + sn-Glycero-3-phosphocholine (R02745, EC 3.3.2.2). Catalysed by alkenylglycerophosphocholine hydrolase: TMEM86A (114498583), TMEM86B (114510568).
- sn-Glycero-3-phosphoethanolamine => 1-(1-Alkenyl)-sn-glycero-3-phosphoethanolamine. 1-(1-Alkenyl)-sn-glycero-3-phosphoethanolamine + H2O <=> Aldehyde + sn-Glycero-3-phosphoethanolamine (R03415, EC 3.3.2.2). Catalysed by alkenylglycerophosphocholine hydrolase: TMEM86A, TMEM86B.
- 1-(1-Alkenyl)-sn-glycero-3-phosphoethanolamine => O-1-Alk-1-enyl-2-acyl-sn-glycero-3-phosphoethanolamine. Acyl-CoA + 1-(1-Alkenyl)-sn-glycero-3-phosphoethanolamine <=> CoA + O-1-Alk-1-enyl-2-acyl-sn-glycero-3-phosphoethanolamine (R04413, EC 2.3.1.121). Catalysed by lysophospholipid acyltransferase: LPCAT4 (114490300).
- O-1-Alk-1-enyl-2-acyl-sn-glycero-3-phosphoethanolamine => 1-(1-Alkenyl)-sn-glycero-3-phosphoethanolamine. O-1-Alk-1-enyl-2-acyl-sn-glycero-3-phosphoethanolamine + H2O <=> 1-(1-Alkenyl)-sn-glycero-3-phosphoethanolamine + Carboxylate (R07379, EC 3.1.1.4). Catalysed by secretory phospholipase A2: PLA2G12A (114493254), PLA2G5 (114496871), PLA2G2F (114496872), PLA2G2C (114496873), PLA2G12B (114497843), PLA2G2A (114497928), PLA2G2D (114497980), PLA2G2E (114498035), 114501896, 114505114, PLA2G1B (114509091), PLA2G3 (114509997); phospholipase B1, membrane-associated: PLB1 (114499946); cytosolic phospholipase A2: PLA2G4D (114492224), PLA2G4E (114492506), PLA2G4F (114492507), PLA2G4B (114492921), PLA2G4A (114512046); calcium-independent phospholipase A2: PLA2G6 (114514043); HRAS-like suppressor 3: PLAAT2 (114499146), 114499917.
- 1-(1-Alkenyl)-sn-glycero-3-phosphoethanolamine => 1-(1-Alkenyl)-sn-glycerol. 1-(1-Alkenyl)-sn-glycero-3-phosphoethanolamine + H2O <=> 1-(1-Alkenyl)-sn-glycerol + Ethanolamine phosphate (R07380, EC 3.1.4.-). Catalysed by ectonucleotide pyrophosphatase/phosphodiesterase family member 6: ENPP6 (114508863).
- 1-(1-Alkenyl)-sn-glycero-3-phosphoethanolamine => 1-(1-Alkenyl)-sn-glycero-3-phosphate. 1-(1-Alkenyl)-sn-glycero-3-phosphoethanolamine + H2O <=> 1-(1-Alkenyl)-sn-glycero-3-phosphate + Ethanolamine (R07388, EC 3.1.4.39). Catalysed by ectonucleotide pyrophosphatase/phosphodiesterase family member 2: ENPP2 (114514608); lysophospholipase D: GDPD1 (114503976), GDPD3 (114512920).
- O-1-Alk-1-enyl-2-acyl-sn-glycero-3-phosphoethanolamine <=> 1-Alkenyl-2-acylglycerol. O-1-Alk-1-enyl-2-acyl-sn-glycero-3-phosphoethanolamine + CMP <=> 1-Alkenyl-2-acylglycerol + CDP-ethanolamine (R07384, EC 2.7.8.1). Catalysed by ethanolaminephosphotransferase: SELENOI (114500334); choline/ethanolamine phosphotransferase: CEPT1 (114489170).
- O-1-Alk-1-enyl-2-acyl-sn-glycero-3-phosphoethanolamine => 2-Acyl-1-(1-alkenyl)-sn-glycero-3-phosphate. O-1-Alk-1-enyl-2-acyl-sn-glycero-3-phosphoethanolamine + H2O <=> 2-Acyl-1-(1-alkenyl)-sn-glycero-3-phosphate + Ethanolamine (R07385, EC 3.1.4.4). Catalysed by phospholipase D1/2: PLD1 (114490843), PLD2 (114515080); phospholipase D3/4: PLD4 (114492105), PLD3 (114511064).
- 1-Alkyl-2-acetyl-sn-glycerol => 2-Acetyl-1-alkyl-sn-glycero-3-phosphocholine. CDP-choline + 1-Alkyl-2-acetyl-sn-glycerol <=> CMP + 2-Acetyl-1-alkyl-sn-glycero-3-phosphocholine (R04321, EC 2.7.8.2). Catalysed by diacylglycerol cholinephosphotransferase: CHPT1 (114512944); choline/ethanolamine phosphotransferase: CEPT1.
- 2-Acetyl-1-alkyl-sn-glycero-3-phosphocholine => 1-Organyl-2-lyso-sn-glycero-3-phosphocholine. 2-Acetyl-1-alkyl-sn-glycero-3-phosphocholine + H2O <=> 1-Organyl-2-lyso-sn-glycero-3-phosphocholine + Acetate (R04452, EC 3.1.1.47). Catalysed by platelet-activating factor acetylhydrolase: PLA2G7 (114494473), PAFAH2 (114498057); platelet-activating factor acetylhydrolase IB subunit alpha: PAFAH1B1 (114502541); platelet-activating factor acetylhydrolase IB subunit beta/gamma: PAFAH1B2 (114499234), 114500871, PAFAH1B3 (114511626).
- 1-Organyl-2-lyso-sn-glycero-3-phosphocholine => 2-Acetyl-1-alkyl-sn-glycero-3-phosphocholine. Acetyl-CoA + 1-Organyl-2-lyso-sn-glycero-3-phosphocholine <=> CoA + 2-Acetyl-1-alkyl-sn-glycero-3-phosphocholine (R03437, EC 2.3.1.67). Catalysed by lysophosphatidylcholine acyltransferase / lyso-PAF acetyltransferase: LPCAT2 (114488262), LPCAT1 (114500002); lysophospholipid acyltransferase: LPCAT4.
- 1-Organyl-2-lyso-sn-glycero-3-phosphocholine => 1-Radyl-2-acyl-sn-glycero-3-phosphocholine. Acyl-CoA + 1-Organyl-2-lyso-sn-glycero-3-phosphocholine <=> CoA + 1-Radyl-2-acyl-sn-glycero-3-phosphocholine (R03438, EC 2.3.1.23). Catalysed by lysophosphatidylcholine acyltransferase / lyso-PAF acetyltransferase: LPCAT2, LPCAT1.
- 1-Radyl-2-acyl-sn-glycero-3-phosphocholine => 1-Organyl-2-lyso-sn-glycero-3-phosphocholine. 1-Radyl-2-acyl-sn-glycero-3-phosphocholine + H2O <=> 1-Organyl-2-lyso-sn-glycero-3-phosphocholine + Carboxylate (R07387, EC 3.1.1.4). Catalysed by secretory phospholipase A2: PLA2G12A, PLA2G5, PLA2G2F, PLA2G2C, PLA2G12B, PLA2G2A, PLA2G2D, PLA2G2E, 114501896, 114505114, PLA2G1B, PLA2G3; phospholipase B1, membrane-associated: PLB1; cytosolic phospholipase A2: PLA2G4D, PLA2G4E, PLA2G4F, PLA2G4B, PLA2G4A; calcium-independent phospholipase A2: PLA2G6; HRAS-like suppressor 3: PLAAT2, 114499917.
- 2-Acyl-1-alkyl-sn-glycero-3-phosphate => 1-Alkyl-2-acylglycerol. 2-Acyl-1-alkyl-sn-glycero-3-phosphate + H2O <=> 1-Alkyl-2-acylglycerol + Orthophosphate (R04162, EC 3.1.3.4). Catalysed by phospholipid phosphatase: PLPP3 (114496031), PLPP2 (114502659), PLPP1 (114502701).
- 1-Alkyl-2-acylglycerol => 1-Alkyl-2-acylglycerophosphoethanolamine. CDP-ethanolamine + 1-Alkyl-2-acylglycerol <=> CMP + 1-Alkyl-2-acylglycerophosphoethanolamine (R06364, EC 2.7.8.1). Catalysed by ethanolaminephosphotransferase: SELENOI; choline/ethanolamine phosphotransferase: CEPT1.
- 1-Alkyl-2-acylglycerophosphoethanolamine => O-1-Alk-1-enyl-2-acyl-sn-glycero-3-phosphoethanolamine. 1-Alkyl-2-acylglycerophosphoethanolamine + 2 Ferrocytochrome b5 + Oxygen + 2 H+ <=> O-1-Alk-1-enyl-2-acyl-sn-glycero-3-phosphoethanolamine + 2 Ferricytochrome b5 + 2 H2O (R04571, EC 1.14.19.77). Catalysed by plasmanylethanolamine desaturase: 114506316.
- 1-Alkyl-2-acylglycerol => 1-Radyl-2-acyl-sn-glycero-3-phosphocholine. 1-Alkyl-2-acylglycerol + CDP-choline <=> 1-Radyl-2-acyl-sn-glycero-3-phosphocholine + CMP (R07389, EC 2.7.8.2). Catalysed by diacylglycerol cholinephosphotransferase: CHPT1; choline/ethanolamine phosphotransferase: CEPT1.
- Acylglycerone phosphate => O-Alkylglycerone phosphate. Acylglycerone phosphate + Long-chain alcohol <=> O-Alkylglycerone phosphate + Long-chain acid anion (R04311, EC 2.5.1.26). Catalysed by alkyldihydroxyacetonephosphate synthase: AGPS (114493949).

The pathway described above: Ether lipid metabolism - Phyllostomus discolor (pale spear-nosed bat)
KEGG pathway pdic00565
Class: Metabolism > Lipid metabolism

[Modules complete in this genome]
- Sulfoglycolipids biosynthesis, ceramide/1-alkyl-2-acylglycerol => sulfatide/seminolipid (M00067)
